Pathway: Caprolactam degradation - Pectobacterium atrosepticum JG10-08
KEGG pathway patr00930
Organism: Pectobacterium atrosepticum JG10-08 (Prokaryotes > Bacteria > Enterobacteria > Pectobacterium)
Projected from a reference pathway through KEGG orthologs, so not all of it need apply to this organism.
Class: Metabolism > Xenobiotics biodegradation and metabolism

Reactions:
  5-Carboxy-2-pentenoyl-CoA => (3S)-3-Hydroxyadipyl-CoA. 5-Carboxy-2-pentenoyl-CoA + H2O <=> (3S)-3-Hydroxyadipyl-CoA (R06942, EC 4.2.1.17). Catalysed by 3-hydroxyacyl-CoA dehydrogenase / enoyl-CoA hydratase / 3-hydroxybutyryl-CoA epimerase: fadJ (EV46_15220); 3-hydroxyacyl-CoA dehydrogenase / enoyl-CoA hydratase / 3-hydroxybutyryl-CoA epimerase / enoyl-CoA isomerase: fadB (EV46_01080).
  (3S)-3-Hydroxyadipyl-CoA => 3-Oxoadipyl-CoA. (3S)-3-Hydroxyadipyl-CoA + NAD+ <=> 3-Oxoadipyl-CoA + NADH + H+ (R06941, EC 1.1.1.35). Catalysed by 3-hydroxyacyl-CoA dehydrogenase / enoyl-CoA hydratase / 3-hydroxybutyryl-CoA epimerase: fadJ; 3-hydroxyacyl-CoA dehydrogenase / enoyl-CoA hydratase / 3-hydroxybutyryl-CoA epimerase / enoyl-CoA isomerase: fadB.
